# Valine, leucine and isoleucine degradation - Roseburia hominis
KEGG pathway rho00280
Organism: Roseburia hominis (Prokaryotes > Bacteria > Clostridia > Roseburia)
Projected from a reference pathway through KEGG orthologs, so not all of it need apply to this organism.
Class: Metabolism > Amino acid metabolism

Reactions
* L-Leucine <=> 4-Methyl-2-oxopentanoate. L-Leucine + 2-Oxoglutarate <=> 4-Methyl-2-oxopentanoate + L-Glutamate (R01090, EC 2.6.1.42). Catalysed by branched-chain amino acid aminotransferase: RHOM_03855.
* (S)-2-Methylbutanoyl-CoA => 2-Methylbut-2-enoyl-CoA. (S)-2-Methylbutanoyl-CoA + Acceptor <=> 2-Methylbut-2-enoyl-CoA + Reduced acceptor (R03172, EC 1.3.8.1). Catalysed by butyryl-CoA dehydrogenase: RHOM_02775, RHOM_09490.
* Acetyl-CoA <=> Acetoacetyl-CoA. 2 Acetyl-CoA <=> CoA + Acetoacetyl-CoA (R00238, EC 2.3.1.9). Catalysed by acetyl-CoA C-acetyltransferase: RHOM_02765.
* 2-Methylpropanoyl-CoA => 2-Methylprop-2-enoyl-CoA. 2-Methylpropanoyl-CoA + Acceptor <=> 2-Methylprop-2-enoyl-CoA + Reduced acceptor (R02661, EC 1.3.8.1). Catalysed by butyryl-CoA dehydrogenase: RHOM_02775, RHOM_09490.
* L-Valine <=> 3-Methyl-2-oxobutanoic acid. L-Valine + 2-Oxoglutarate <=> 3-Methyl-2-oxobutanoic acid + L-Glutamate (R01214, EC 2.6.1.42). Catalysed by branched-chain amino acid aminotransferase: RHOM_03855.
* L-Isoleucine <=> (S)-3-Methyl-2-oxopentanoic acid. L-Isoleucine + 2-Oxoglutarate <=> (S)-3-Methyl-2-oxopentanoic acid + L-Glutamate (R02199, EC 2.6.1.42). Catalysed by branched-chain amino acid aminotransferase: RHOM_03855.

Compounds on the reference map, across all species
Acetyl-CoA; Thiamin diphosphate; Succinyl-CoA; Propanoyl-CoA; L-Leucine; 3-Methyl-2-oxobutanoic acid; Acetoacetate; L-Valine; 4-Methyl-2-oxopentanoate; Acetoacetyl-CoA; 2-Methyl-3-oxopropanoate; (S)-3-Hydroxy-3-methylglutaryl-CoA; L-Isoleucine; 2-Methylpropanoyl-CoA; (S)-3-Methyl-2-oxopentanoic acid; (S)-Methylmalonyl-CoA; (R)-3-Amino-2-methylpropanoate; (R)-Methylmalonyl-CoA; Methylmalonate; 3-Methylbutanoyl-CoA; 3-Methylcrotonyl-CoA; 3-Methylglutaconyl-CoA; L-3-Aminoisobutanoate; 2-Methylacetoacetyl-CoA; 2-Methylbut-2-enoyl-CoA; 2-Methylprop-2-enoyl-CoA; (2S,3S)-3-Hydroxy-2-methylbutanoyl-CoA; Branched chain fatty acid; 3-Hydroxyisovaleryl-CoA; (S)-3-Hydroxyisobutyryl-CoA; (S)-3-Hydroxyisobutyrate; (S)-Methylmalonate semialdehyde; Enzyme N6-(lipoyl)lysine; Enzyme N6-(dihydrolipoyl)lysine; 3-Methyl-1-hydroxybutyl-ThPP; [Dihydrolipoyllysine-residue (2-methylpropanoyl)transferase] S-(3-methylbutanoyl)dihydrolipoyllysine; 2-Methyl-1-hydroxypropyl-ThPP; [Dihydrolipoyllysine-residue (2-methylpropanoyl)transferase] S-(2-methylpropanoyl)dihydrolipoyllysine; 2-Methyl-1-hydroxybutyl-ThPP; [Dihydrolipoyllysine-residue (2-methylpropanoyl)transferase] S-(2-methylbutanoyl)dihydrolipoyllysine; (S)-2-Methylbutanoyl-CoA; 3-Hydroxyisovalerate

Related pathways
* Citrate cycle (TCA cycle); Pyrimidine metabolism; Valine, leucine and isoleucine biosynthesis; Propanoate metabolism; Terpenoid backbone biosynthesis
